# Citrate cycle (TCA cycle) - Rhizobium grahamii
KEGG pathway rgr00020
Organism: Rhizobium grahamii (Prokaryotes > Bacteria > Alphaproteobacteria > Rhizobium)
Projected from a reference pathway through KEGG orthologs, so not all of it need apply to this organism.
Class: Metabolism > Carbohydrate metabolism

Citrate cycle (TCA cycle, Krebs cycle) (module M00009, complete in this genome)
1. Acetyl-CoA + Oxaloacetate <=> Citrate. Citrate + CoA <=> Acetyl-CoA + H2O + Oxaloacetate (R00351, EC 2.3.3.1). Catalysed by citrate synthase: gltA (FZ934_06040), FZ934_06550.
2. Citrate <=> Isocitrate. Citrate <=> cis-Aconitate + H2O (R01325, EC 4.2.1.3). Catalysed by aconitate hydratase 2 / 2-methylisocitrate dehydratase: FZ934_22290; aconitate hydratase A / 2-methylisocitrate dehydratase: acnA (FZ934_15390). Then: Isocitrate <=> cis-Aconitate + H2O (R01900, EC 4.2.1.3). Catalysed by aconitate hydratase 2 / 2-methylisocitrate dehydratase: FZ934_22290; aconitate hydratase A / 2-methylisocitrate dehydratase: acnA. Alternatively: Citrate <=> Isocitrate (R01324, EC 4.2.1.3). Catalysed by aconitate hydratase 2 / 2-methylisocitrate dehydratase: FZ934_22290; aconitate hydratase A / 2-methylisocitrate dehydratase: acnA.
3. Isocitrate => 2-Oxoglutarate. Isocitrate + NADP+ <=> Oxalosuccinate + NADPH + H+ (R01899, EC 1.1.1.42). Catalysed by isocitrate dehydrogenase: FZ934_07305. Then: Oxalosuccinate <=> 2-Oxoglutarate + CO2 (R00268, EC 1.1.1.42). Catalysed by isocitrate dehydrogenase: FZ934_07305. Alternatively: Isocitrate + NADP+ <=> 2-Oxoglutarate + CO2 + NADPH + H+ (R00267, EC 1.1.1.42). Catalysed by isocitrate dehydrogenase: FZ934_07305.
4. 2-Oxoglutarate + Enzyme N6-(lipoyl)lysine => [Dihydrolipoyllysine-residue succinyltransferase] S-succinyldihydrolipoyllysine. 2-Oxoglutarate + Thiamin diphosphate <=> 3-Carboxy-1-hydroxypropyl-ThPP + CO2 (R00621, EC 1.2.4.2). Catalysed by 2-oxoglutarate dehydrogenase E1 component: FZ934_09625, FZ934_15110. Then: 3-Carboxy-1-hydroxypropyl-ThPP + Enzyme N6-(lipoyl)lysine <=> [Dihydrolipoyllysine-residue succinyltransferase] S-succinyldihydrolipoyllysine + Thiamin diphosphate (R03316, EC 1.2.4.2). Catalysed by 2-oxoglutarate dehydrogenase E1 component: FZ934_09625, FZ934_15110. Alternatively: 2-Oxoglutarate + Enzyme N6-(lipoyl)lysine <=> [Dihydrolipoyllysine-residue succinyltransferase] S-succinyldihydrolipoyllysine + CO2 (R01700, EC 1.2.4.2). Catalysed by 2-oxoglutarate dehydrogenase E1 component: FZ934_09625, FZ934_15110.
5. [Dihydrolipoyllysine-residue succinyltransferase] S-succinyldihydrolipoyllysine <=> Succinyl-CoA + Enzyme N6-(dihydrolipoyl)lysine. Succinyl-CoA + Enzyme N6-(dihydrolipoyl)lysine <=> CoA + [Dihydrolipoyllysine-residue succinyltransferase] S-succinyldihydrolipoyllysine (R02570, EC 2.3.1.61). Catalysed by 2-oxoglutarate dehydrogenase E2 component (dihydrolipoamide succinyltransferase): odhB (FZ934_15105).
6. Enzyme N6-(dihydrolipoyl)lysine <=> Enzyme N6-(lipoyl)lysine. Enzyme N6-(dihydrolipoyl)lysine + NAD+ <=> Enzyme N6-(lipoyl)lysine + NADH + H+ (R07618, EC 1.8.1.4). Catalysed by dihydrolipoyl dehydrogenase: lpdA (FZ934_06100), FZ934_15085, lpdA (FZ934_27360).
7. Succinyl-CoA <=> Succinate. ATP + Succinate + CoA <=> ADP + Orthophosphate + Succinyl-CoA (R00405, EC 6.2.1.5). Catalysed by succinyl-CoA synthetase alpha subunit: sucD (FZ934_15115); succinyl-CoA synthetase beta subunit: sucC (FZ934_15120).
8. Succinate <=> Fumarate. Quinone + Succinate <=> Hydroquinone + Fumarate (R02164, EC 1.3.5.1). Catalysed by succinate dehydrogenase flavoprotein subunit: FZ934_15150; succinate dehydrogenase iron-sulfur subunit: FZ934_15140; succinate dehydrogenase cytochrome b subunit: sdhC (FZ934_15160); succinate dehydrogenase membrane anchor subunit: sdhD (FZ934_15155).
9. Fumarate <=> (S)-Malate. (S)-Malate <=> Fumarate + H2O (R01082, EC 4.2.1.2). Catalysed by fumarate hydratase, class I: FZ934_07515; fumarate hydratase, class II: fumC (FZ934_07510).
10. (S)-Malate <=> Oxaloacetate. (S)-Malate + NAD+ <=> Oxaloacetate + NADH + H+ (R00342, EC 1.1.1.37). Catalysed by malate dehydrogenase: mdh (FZ934_15125).

Pyruvate oxidation, pyruvate => acetyl-CoA (module M00307, complete in this genome)
1. Pyruvate + Thiamin diphosphate => 2-(alpha-Hydroxyethyl)thiamine diphosphate. Pyruvate + Thiamin diphosphate <=> 2-(alpha-Hydroxyethyl)thiamine diphosphate + CO2 (R00014, EC 1.2.4.1). Catalysed by pyruvate dehydrogenase E1 component subunit alpha: pdhA (FZ934_06075); pyruvate dehydrogenase E1 component subunit beta: FZ934_06080.
2. 2-(alpha-Hydroxyethyl)thiamine diphosphate + Enzyme N6-(lipoyl)lysine <=> [Dihydrolipoyllysine-residue acetyltransferase] S-acetyldihydrolipoyllysine + Thiamin diphosphate (R03270, EC 1.2.4.1). Catalysed by pyruvate dehydrogenase E1 component subunit alpha: pdhA; pyruvate dehydrogenase E1 component subunit beta: FZ934_06080.
3. [Dihydrolipoyllysine-residue acetyltransferase] S-acetyldihydrolipoyllysine <=> Acetyl-CoA + Enzyme N6-(dihydrolipoyl)lysine. Acetyl-CoA + Enzyme N6-(dihydrolipoyl)lysine <=> CoA + [Dihydrolipoyllysine-residue acetyltransferase] S-acetyldihydrolipoyllysine (R02569, EC 2.3.1.12). Catalysed by pyruvate dehydrogenase E2 component (dihydrolipoyllysine-residue acetyltransferase): FZ934_06085.
Alternative to steps 1-3: Pyruvate => Acetyl-CoA. Pyruvate + CoA + NAD+ <=> Acetyl-CoA + CO2 + NADH + H+ (R00209, EC 1.2.1.104). Catalysed by pyruvate dehydrogenase E1 component subunit alpha: pdhA; pyruvate dehydrogenase E1 component subunit beta: FZ934_06080; dihydrolipoyl dehydrogenase: lpdA, FZ934_15085; pyruvate dehydrogenase E2 component (dihydrolipoyllysine-residue acetyltransferase): FZ934_06085.
4. Enzyme N6-(dihydrolipoyl)lysine <=> Enzyme N6-(lipoyl)lysine. Reaction R07618 (lpdA, FZ934_15085), as in step 6 of module M00009.

Further reactions
Oxaloacetate => Phosphoenolpyruvate. ATP + Oxaloacetate <=> ADP + Phosphoenolpyruvate + CO2 (R00341, EC 4.1.1.49). Catalysed by phosphoenolpyruvate carboxykinase (ATP): FZ934_16555.
Pyruvate => Oxaloacetate. ATP + Pyruvate + HCO3- <=> ADP + Orthophosphate + Oxaloacetate (R00344, EC 6.4.1.1). Catalysed by pyruvate carboxylase: pyc (FZ934_15920), pyc (FZ934_24985).

Modules complete in this genome
Citrate cycle, first carbon oxidation, oxaloacetate => 2-oxoglutarate (M00010)
Citrate cycle, second carbon oxidation, 2-oxoglutarate => oxaloacetate (M00011)
Citrate cycle (TCA cycle, Krebs cycle) (M00009)
Pyruvate oxidation, pyruvate => acetyl-CoA (M00307)
